A KEGG organism pathway
Organism: Alteromonas marina (Prokaryotes > Bacteria > other Gammaproteobacteria > Alteromonas)
Genes are placed on KEGG's reference pathway by orthology. The organism may not use every step.
Only part of this genome's gene assignments is listed here.

## Genes
pnp (ACI7YQ_08935): (GenBank) polyribonucleotide nucleotidyltransferase [K00962; EC 2.7.7.8]
ruvC (ACI7YQ_06145): (GenBank) crossover junction endodeoxyribonuclease RuvC [K01159; EC 3.1.21.10]
dnaB (ACI7YQ_17885): (GenBank) replicative DNA helicase [K02314; EC 5.6.2.3]
dnaG (ACI7YQ_03085): (GenBank) DNA primase [K02316; EC 2.7.7.101]
ACI7YQ_19430: DnaT-like ssDNA-binding domain-containing protein [K02317]
polA (ACI7YQ_00080): (GenBank) DNA polymerase I [K02335; EC 2.7.7.7]
dnaE (ACI7YQ_04590): (GenBank) DNA polymerase III subunit alpha [K02337; EC 2.7.7.7]
dnaN (ACI7YQ_00010): (GenBank) DNA polymerase III subunit beta [K02338; EC 2.7.7.7]
ACI7YQ_15375: DNA polymerase III subunit chi [K02339; EC 2.7.7.7]
holA (ACI7YQ_08780): (GenBank) DNA polymerase III subunit delta [K02340; EC 2.7.7.7]
holB (ACI7YQ_08120): (GenBank) DNA polymerase III subunit delta' [K02341; EC 2.7.7.7]
dnaQ (ACI7YQ_07905): (GenBank) DNA polymerase III subunit epsilon [K02342; EC 2.7.7.7]
ACI7YQ_16450: exonuclease domain-containing protein [K02342; EC 2.7.7.7]
dnaX (ACI7YQ_12465): (GenBank) DNA polymerase III subunit gamma/tau [K02343; EC 2.7.7.7]
sbcD (ACI7YQ_03955): DNA repair protein SbcD/Mre11 [K03547]
ruvB (ACI7YQ_06155): (GenBank) Holliday junction branch migration DNA helicase RuvB [K03551; EC 5.6.2.4]
recA (ACI7YQ_04290): recombination protein RecA [K03553]
recD (ACI7YQ_11105): (GenBank) exodeoxyribonuclease V subunit alpha [K03581; EC 3.1.11.5]
ACI7YQ_11295: AAA family ATPase [K03581; EC 3.1.11.5]
recB (ACI7YQ_11110): (GenBank) exodeoxyribonuclease V subunit beta [K03582; EC 3.1.11.5]
recC (ACI7YQ_11115): (GenBank) exodeoxyribonuclease V subunit gamma [K03583; EC 3.1.11.5]
recO (ACI7YQ_03365): DNA repair protein RecO (recombination protein O) [K03584]
recF (ACI7YQ_00015): DNA replication and repair protein RecF [K03629]
recN (ACI7YQ_06705): DNA repair protein RecN (Recombination protein N) [K03631]
recQ (ACI7YQ_00940): (GenBank) DNA helicase RecQ [K03654; EC 5.6.2.4]
ACI7YQ_14005: ATP-dependent DNA helicase RecQ [K03654; EC 5.6.2.4]
recG (ACI7YQ_00780): (GenBank) ATP-dependent DNA helicase RecG [K03655; EC 5.6.2.4]
uvrD (ACI7YQ_00965): (GenBank) DNA helicase II [K03657; EC 5.6.2.4]
priA (ACI7YQ_17270): (GenBank) primosomal protein N' [K04066; EC 5.6.2.4]
recJ (ACI7YQ_03355): single-stranded-DNA-specific exonuclease [K07462; EC 3.1.-.-]

This pathway is Homologous recombination - Alteromonas marina.
KEGG pathway amab03440
Class: Genetic Information Processing > Replication and repair
